MapMan bin: Protein homeostasis > protein repair
Species: Cenchrus purpureus
Database: MapMan bin assignment (PLAZA 5.0)
Identifier: 19.5
Parent bin: Protein homeostasis
Child terms with annotated genes: Protein homeostasis > protein repair > protein-L-isoaspartate methyltransferase (6)

Protein homeostasis > protein repair > protein-L-isoaspartate methyltransferase (6):
- GWHGAORA012337
- GWHGAORA022543
- GWHGAORA022563
- GWHGAORA037289
- GWHGAORA062061
- GWHGAORA062078
